Sphingolipid metabolism in Ignelater luminosus

Class: Lipid metabolism. Proteins placed by automatic annotation (unreviewed entries).

Member. Genes: ILUMI_05384 (A0A8K0D799)
  sphinganine + octadecanoyl-CoA = N-(octadecanoyl)-sphinganine + CoA + H(+) [RHEA:36547]
Member. Genes: ILUMI_21199 (A0A8K0CCW7)
  N-(9Z-octadecenoyl)-sphing-4-enine + UDP-alpha-D-xylose = beta-D-xylosyl-(1<->1')-N-(9Z-octadecenoyl)-sphing-4-enine + UDP + H(+) [RHEA:70247]
  UDP-alpha-D-xylose + an N-acylsphing-4-enine = a beta-D-xylosyl-(1<->1')-N-acylsphing-4-enine + UDP + H(+) [RHEA:70243]
